# DNA damage response > base excision repair (BER) > apurinic/apyrimidinic (AP) endonuclease activities > AP-endonuclease (ARP)

Organism: Chlamydomonas reinhardtii
Source: MapMan bin assignment (PLAZA 5.0)

Genes assigned to this bin (1):
- CHLRE_03g175850v5 (uncharacterized protein)

Identifier: 14.5.10.3
Parent bin: DNA damage response > base excision repair (BER) > apurinic/apyrimidinic (AP) endonuclease activities
